Pathway: Glycerophospholipid metabolism - Eubacterium siraeum V10Sc8a
KEGG pathway esr00564
Organism: Eubacterium siraeum V10Sc8a (Prokaryotes > Bacteria > Clostridia > unclassified Oscillospiraceae)
Genes are placed on KEGG's reference pathway by orthology. The organism may not use every step.
Class: Metabolism > Lipid metabolism

Reactions
Phosphatidate => CDP-diacylglycerol. CTP + Phosphatidate <=> Diphosphate + CDP-diacylglycerol (R01799, EC 2.7.7.41). Catalysed by phosphatidate cytidylyltransferase: ES1_22100.
sn-Glycerol 3-phosphate <=> Glycerone phosphate. sn-Glycerol 3-phosphate + NAD+ <=> Glycerone phosphate + NADH + H+ (R00842, EC 1.1.1.94). Catalysed by glycerol-3-phosphate dehydrogenase (NAD(P)+): ES1_14410.
1-Acyl-sn-glycerol 3-phosphate => Phosphatidate. Phosphatidate + CoA <=> 1-Acyl-sn-glycerol 3-phosphate + Acyl-CoA (R02241, EC 2.3.1.51). Catalysed by 1-acyl-sn-glycerol-3-phosphate acyltransferase: ES1_07680.
sn-Glycerol 3-phosphate <=> Glycerone phosphate. sn-Glycerol 3-phosphate + NADP+ <=> Glycerone phosphate + NADPH + H+ (R00844, EC 1.1.1.94). Catalysed by glycerol-3-phosphate dehydrogenase (NAD(P)+): ES1_14410.
sn-Glycerol 3-phosphate => CDP-glycerol. CTP + sn-Glycerol 3-phosphate <=> Diphosphate + CDP-glycerol (R00856, EC 2.7.7.39). Catalysed by glycerol-3-phosphate cytidylyltransferase: ES1_01600.
sn-Glycerol 3-phosphate => 1-Acyl-sn-glycerol 3-phosphate. Acyl phosphate + sn-Glycerol 3-phosphate <=> 1-Acyl-sn-glycerol 3-phosphate + Orthophosphate (R12241, EC 2.3.1.275). Catalysed by acyl phosphate:glycerol-3-phosphate acyltransferase: ES1_12160, ES1_14400.
CDP-diacylglycerol => Phosphatidylglycerophosphate. CDP-diacylglycerol + sn-Glycerol 3-phosphate <=> CMP + Phosphatidylglycerophosphate (R01801, EC 2.7.8.5). Catalysed by CDP-diacylglycerol---glycerol-3-phosphate 3-phosphatidyltransferase: ES1_05640.
Phosphatidylglycerophosphate => Phosphatidylglycerol. Phosphatidylglycerophosphate + H2O <=> Phosphatidylglycerol + Orthophosphate (R02029, EC 3.1.3.27). Catalysed by phosphatidylglycerophosphatase: ES1_12120.
CDP-diacylglycerol + Phosphatidylglycerol => Cardiolipin. Phosphatidylglycerol + CDP-diacylglycerol <=> Cardiolipin + CMP (R02030, EC 2.7.8.41). Catalysed by cardiolipin synthase (CMP-forming): ES1_02750.
